754.3 (emmamglass/ProbioticsAndWomensHealth), a genome-scale metabolic model of Pasteurella dagmatis: subsystems with one or two reactions
The model file names no subsystems; reactions are grouped by the subsystem or pathway that their identifiers have in BiGG, VMH, KEGG or MetaCyc, so a group may be only a fragment of its pathway.
Identifiers like dca:Desca_0775 are KEGG genes, often of other species, which seem to stand in for this genome's matching genes.

1. Pyruvate Dehydrogenase, EC 1.2.1.-, 1.2.1.M10, 1.2.4.1
   CoA + Pyruvate + NAD ⇌ Acetyl-CoA + NADH + CO2  (cytosol)
   Genes: dca:Desca_0775 or pdag:4362423_00571 or pdag:4362423_00572 or pdag:4362423_00573
Subsystem: pyruvate fermentation to acetate and lactate I

1. 2-Oxoglutarate dehydrogenase complex, EC 1.2.1.M9, 1.2.4.2, 1.8.1.4
   2-Oxoglutarate + NAD + CoA ⇌ Succinyl-CoA + NADH + CO2  (cytosol)
   Genes: pdag:4362423_00899 or pdag:4362423_00573 or pdag:4362423_00900
Subsystem: superpathway of cytosolic glycolysis (plants), pyruvate dehydrogenase and TCA cycle

1. ATP:molybdopterin adenylyltransferase, EC 2.7.7.75
   Molybdopterin + ATP ⇌ 5'-O-{[({[(5aR,8R,9aR)-2-amino-4-oxo-6-sulfanyl-7-sulfido-3,5,5a,8,9a,10-hexahydro-4H-pyrano[3,2-g]pteridin-8-yl]methoxy}phosphinato)oxy]phosphinato}adenosine + PPi  (cytosol)
   Genes: pdag:4362423_01385 or rpne:NCTC8284_03738
2. Adenylyl-Molybdopterin:Molybdate Molybdate Transferase (Amp-Forming), EC 2.10.1.1
   Molybdate + H+ + 5'-O-{[({[(5aR,8R,9aR)-2-amino-4-oxo-6-sulfanyl-7-sulfido-3,5,5a,8,9a,10-hexahydro-4H-pyrano[3,2-g]pteridin-8-yl]methoxy}phosphinato)oxy]phosphinato}adenosine ⇌ Mo-molybdopterin + H2O + AMP  (cytosol)
   Genes: mnr:ACZ75_25005 or pdag:4362423_00706 or iva:Isova_2221 or aai:AARI_04680 or gho:AL542_04300
Subsystem: molybdenum cofactor biosynthesis

1. (R)-Prunasin beta-D-glucohydrolase, EC 3.2.1.118
   H2O + (R)-Prunasin ⇌ Mandelonitrile + ALPHA-D-GLUCOSE  (cytosol)
   Genes: now:GBF35_11770
2. amygdalin beta-glucosidase, EC 3.2.1.117
   (R)-Prunasin + ALPHA-D-GLUCOSE ⇌ (R)-Amygdalin + H2O  (cytosol)
   Genes: now:GBF35_11770
Subsystem: Cyanoamino acid metabolism

1. Itaconate--CoA ligase (ADP-forming), EC 6.2.1.5
   Itaconate + ATP + CoA ⇌ Itaconyl-CoA + ADP + Phosphate  (cytosol)
   Genes: pdag:4362423_00898 or pdag:4362423_00897
Subsystem: C5-Branched dibasic acid metabolism

1. R06113, EC 3.2.1.122, 3.2.1.93
   H2O + Trehalose 6-phosphate ⇌ beta-D-Glucose 6-phosphate + beta-D-Glucose  (cytosol)
   Genes: pdag:4362423_01365
Subsystem: trehalose degradation I (low osmolarity)

1. Malonyl-CoA Decarboxylase, EC 4.1.1.9
   H+ + Malonyl-CoA → CO2 + Acetyl-CoA  (cytosol)
   Genes: sme:SMa0151
2. 3-Hydroxypropionyl-CoA hydro-lyase, EC 4.2.1.116, 4.2.1.17
   3-Hydroxypropanoyl-CoA ⇌ Acrylyl-CoA + H2O  (cytosol)
   Genes: dex:HWD60_13890
Subsystem: beta-Alanine metabolism

1. Carbonic acid hydro-lyase, EC 4.2.1.1
   H+ + H2CO3 ⇌ H2O + CO2  (cytosol)
   Genes: pdag:4362423_00063 or asip:AQUSIP_11000 or pdag:4362423_00812
Subsystem: cyanate degradation

1. butanal dehydrogenase, EC 1.2.1.10, 1.2.1.57, 1.2.1.87
   Butanal + NAD + CoA ⇌ NADH + H+ + Butyryl-CoA  (cytosol)
   Genes: pdag:4362423_01775
2. Butanoyl-CoA:acetate CoA-transferase, EC 2.8.3.8
   Butyryl-CoA + Acetate ⇌ Butyrate + Acetyl-CoA  (cytosol)
   Genes: pdag:4362423_01901 or pdag:4362423_01902
Subsystem: Butanoate metabolism

1. Butanoyl-CoA:acetoacetate CoA-transferase, EC 2.8.3.9
   Acetoacetate + Butyryl-CoA ⇌ Acetoacetyl-CoA + Butyrate  (cytosol)
   Genes: pdag:4362423_01901 or pdag:4362423_01902
2. L-Lysine 2,3-aminomutase, EC 5.4.3.2
   L-Lysine ⇌ L-beta-Lysine  (cytosol)
   Genes: pbs:Plabr_0677
Subsystem: Lysine degradation

1. Sulfatide sulfohydrolase, EC 3.1.6.1, 3.1.6.8
   Sulfatide + H2O ⇌ Cerebroside + Sulfate + H+  (cytosol)
   Genes: vir:X953_15095 or ful:C4N20_10170 or hrr:HZS55_14625
Subsystem: Sphingolipid metabolism

1. Estrone 3-sulfate sulfohydrolase, EC 3.1.6.1, 3.1.6.2
   Estrone 3-sulfate + H2O → Estrone + Sulfate + H+  (cytosol)
   Genes: vir:X953_15095 or ful:C4N20_10170 or hrr:HZS55_14625
Subsystem: Steroid hormone biosynthesis

1. 4-Glutathionyl Cyclophosphamide Hydrolase, EC 2.5.1.18
   Aldophosphamide + GSH ⇌ 4-Glutathionyl cyclophosphamide + H2O  (cytosol)
   Genes: mme:Marme_2978 or labt:FIU93_16430 or pdag:4362423_01245 or aeu:ACEE_08180
Subsystem: Drug metabolism - cytochrome P450

1. Cmp-3-Deoxy-D-Manno-Oct-2-Ulosonate:(Kdo)2-Lipid Iva 3-Deoxy-D-Manno-Oct-2-Ulosonate Transferase [(2->8) Glycosidic Bond-Forming], EC 2.4.99.14
   CMP-KDO + kdo2-lipid iva ⇌ Kdo3-lipid IVA + CMP + H+  (cytosol)
   Genes: pdag:4362423_01454 or hhl:Halha_2401 or hor:Hore_18890
Subsystem: Kdo transfer to lipid IVA III (Chlamydia)

1. 4-isopropenyl-7-methyloxepan-2-one lactonohydrolase, EC 3.1.1.83
   (4S,7R)-4-Isopropenyl-7-methyl-2-oxo-oxepanone + H2O → (3S)-6-Hydroxy-3-isopropenyl-heptanoate + H+  (cytosol)
   Genes: lmoi:VV02_08280 or kphy:AOZ06_24390
Subsystem: Limonene and pinene degradation

1. epsilon-Caprolactone lactonohydrolase, EC 3.1.1.-, 3.1.1.17
   2-Oxepanone + H2O → 6-Hydroxyhexanoate + H+  (cytosol)
   Genes: lmoi:VV02_08280 or pdag:4362423_01633 or kphy:AOZ06_24390
Subsystem: Caprolactam degradation

1. rxn07573, EC 1.1.1.-
   3-Oxostearoyl-CoA + NADPH + H+ ⇌ 3-Hydroxystearoyl-CoA + NADP  (cytosol)
   Genes: pdag:4362423_01541 or pdag:4362423_00074
Subsystem: Biosynthesis of unsaturated fatty acids

1. GDPmannose:dolichyl-phosphate O-beta-D-mannosyltransferase, EC 2.4.1.83
   GDP-mannose + Dolichyl phosphate + H+ ⇌ Dolichyl phosphate D-mannose + GDP  (cytosol)
   Genes: bvo:Pan97_49090 or nph:NP_4658A or fib:A6C57_03570
Subsystem: N-Glycan biosynthesis

1. Udp-N-Acetyl-D-Glucosamine:Undecaprenyl-Phosphate N-Acetyl-D-Glucosamine Phosphotransferase, EC 2.7.8.33
   Undecaprenylphosphate + UDP-N-acetylglucosamine ⇌ Undecaprenyl diphospho N-acetyl-glucosamine + UMP  (cytosol)
   Genes: gur:Gura_3046 or pdag:4362423_00539 or gme:Gmet_2161
Subsystem: enterobacterial common antigen biosynthesis

1. Toluene,NADPH:oxogen oxidoreductase (2-hydroxylating), EC 1.14.13.7
   Toluol + NADPH + O2 + H+ → o-Cresol + H2O + NADP  (cytosol)
   Genes: ajo:RZ95_18640 or aql:BXU06_12775
2. o-Cresol,NADPH:oxogen oxidoreductase (2-hydroxylating), EC 1.14.13.7
   NADPH + O2 + H+ + o-Cresol → 3-Methylcatechol + H2O + NADP  (cytosol)
   Genes: ajo:RZ95_18640 or aql:BXU06_12775
Subsystem: Toluene degradation

1. O3-Acetyl-L-serine acetate-lyase (adding hydrogen sulfide), EC 2.5.1.47
   O-Acetyl-L-serine + Selenide ⇌ Selenocysteine + Acetate  (cytosol)
   Genes: pfla:Pflav_073950 or pdag:4362423_02060
Subsystem: superpathway of seleno-compound metabolism

1. Alcohol:Nad+ Oxidoreductase, EC 1.1.1.1
   (2-Naphthyl)methanol + NAD ⇌ 2-Naphthaldehyde + NADH + H+  (cytosol)
   Genes: pdag:4362423_01775
2. 1-Hydroxymethylnaphthalene:Nad+ Oxidoreductase, EC 1.1.1.1
   1-Naphthalenemethanol + NAD ⇌ 1-Naphthaldehyde + NADH + H+  (cytosol)
   Genes: pdag:4362423_01775
Subsystem: Naphthalene degradation

1. Transketolase, Putative, EC 2.2.1.1
   D-fructose-6-phosphate + Glyceraldehyde3-phosphate ⇌ D-Xylulose5-phosphate + D-Erythrose4-phosphate  (cytosol)
   Genes: pdag:4362423_01639
2. Sedoheptulose 1,7-Bisphosphate D-Glyceraldehyde-3-Phosphate-Lyase, EC 4.1.2.-, 4.1.2.13
   Glycerone-phosphate + D-Erythrose4-phosphate ⇌ Sedoheptulose 1,7-bisphosphate  (cytosol)
   Genes: pdag:4362423_02014 or pdag:4362423_01916
Subsystem: Carbon fixation in photosynthetic organisms

1. D-Arabinose-5-Phosphate Aldose-Ketose-Isomerase, EC 5.3.1.13
   D-Ribulose5-phosphate ⇌ D-Arabinose5-phosphate  (cytosol)
   Genes: pdag:4362423_00847
Subsystem: superpathway of (Kdo)2-lipid A biosynthesis

1. 1-deoxy-1-imino-D-erythrose 4-phosphate synthase, EC 2.2.1.1
   Aminofructose 6-phosphate + ribose-5-phosphate ⇌ Iminoerythrose 4-phosphate + Sedoheptulose7-phosphate  (cytosol)
   Genes: pdag:4362423_01639
2. rxn04448, EC 4.2.1.144
   AminoDHS → AHBA + H2O + H+  (cytosol)
   Genes: dfe:Dfer_3211
Subsystem: Biosynthesis of ansamycins

1. ALAR, EC 5.1.1.1
   L-Alanine ⇌ D-Alanine  (cytosol)
   Genes: pdag:4362423_00880
2. ALAALAr, EC 6.3.2.4
   ATP + 2 D-Alanine → ADP + Phosphate + H+ + Ala-Ala  (cytosol)
   Genes: mmn:midi_01206 or pdag:4362423_00244
Subsystem: D-Alanine metabolism

1. Acetate Kinase (Ec:2.7.2.1), EC 2.7.2.15
   ATP + Acetate ⇌ Acetylphosphate + ADP  (cytosol)
   Genes: pdag:4362423_00700
2. Acetyl-Coa:Phosphate Acetyltransferase, EC 2.3.1.8
   Phosphate + Acetyl-CoA ⇌ CoA + Acetylphosphate  (cytosol)
   Genes: pdag:4362423_00699
Subsystem: Taurine and hypotaurine metabolism

1. R09265, EC 4.2.1.-
   7,9,12-Octaketide intermediate 2 ⇌ 7,9,12-Octaketide intermediate 3 + 2 H2O  (cytosol)
   Genes: tfu:Tfu_1222
Subsystem: Biosynthesis of type II polyketide backbone

1. Atech2, EC 4.2.1.119, 4.2.1.17, 4.2.1.55
   3-Hydroxybutanoyl-CoA ⇌ H2O + Crotonyl-CoA  (cytosol)
   Genes: dex:HWD60_13890
Subsystem: unsaturated, even numbered fatty acid beta-oxidation

1. FMNH2:NAD+ oxidoreductase, EC 1.5.1.-, 1.5.1.29, 1.5.1.39
   NAD + FMNH2 ⇌ NADH + FMN + H+  (cytosol)
   Genes: lde:LDBND_1905 or pdag:4362423_01844
Subsystem: Butirosin and neomycin biosynthesis

1. 4-amino-5-aminomethyl-2-methylpyrimidine aminohydrolase, EC 3.5.99.2
   NH3 + Toxopyrimidine → (4-amino-2-methylpyrimidin-5-yl)methanaminium + H2O + H+  (cytosol)
   Genes: pdag:4362423_01616
Subsystem: base-degraded thiamine salvage

1. Acrylamidase, EC 3.5.1.4
   Acrylamide + H2O → Acrylate + NH3  (cytosol)
   Genes: lagg:B0E33_10030
Subsystem: Styrene degradation

1. D-Ribose Pyranase, EC 5.-.-.-, 5.4.99.-, 5.4.99.62
   Ribose ⇌ beta-D-Ribofuranose  (cytosol)
   Genes: pdag:4362423_01198
Subsystem: ribose phosphorylation

1. Plasmanylcholine 2-acylhydrolase, EC 3.1.1.4
   1-Radyl-2-acyl-sn-glycero-3-phosphocholine + H2O ⇌ 1-Alkyl-sn-glycero-3-phosphocholine + Carboxylic acid + H+  (cytosol)
   Genes: pdag:4362423_01446
2. Plasmenylethanolamine 2-acylhydrolase, EC 3.1.1.4
   Plasmenylethanolamine + H2O ⇌ 1-Alkenylglycerophosphoethanolamine + Carboxylic acid + H+  (cytosol)
   Genes: pdag:4362423_01446
Subsystem: Ether lipid metabolism

1. Phosphoenolpyruvate:glycerone phosphotransferase, EC 2.7.1.121
   Glycerone + Phosphoenolpyruvate → Pyruvate + Glycerone-phosphate  (cytosol)
   Genes: cub:BJK06_17685
Subsystem: glycerol degradation V

1. phosphomevalonate decarboxylase
   5-phosphomevalonate + H+ → Isopentenyl phosphate + H2O + CO2  (cytosol)
Subsystem: mevalonate pathway II (archaea)

1. Udp-N-Acetyl-D-Mannosamine:N-Acetyl-Beta-D-Glucosaminyldiphosphoundecaprenol Beta-1,4-N-Acetylmannosaminyltransferase, EC 2.4.1.187
   Undecaprenyl diphospho N-acetyl-glucosamine + UDP-N-acetyl-D-mannosamine ⇌ N-Acetyl-beta-D-mannosaminyl-1,4-N-acetyl-D- glucosaminyldiphosphoundecaprenol + UDP  (cytosol)
Subsystem: poly(ribitol phosphate) wall teichoic acid biosynthesis I (B. subtilis)

1. RXN-11126
   2 N5-formyl-N5-hydroxy-L-ornithine + L-Glutamate + L-Lysine + L-Arginine + 2 L-Serine + L-Tyrosine + 2 L-Threonine + L-2,4-Diaminobutyrate ⇌ ferribactin + 12 H2O  (cytosol)
2. rxn42091_c
   11 ATP + L-Glutamate + L-Lysine + L-Arginine + 2 L-Serine + L-Tyrosine + 2 L-Threonine + L-2,4-Diaminobutyrate + 2 N5-formyl-N5-hydroxy-L-ornithine ⇌ H2O + 11 PPi + 11 AMP + 22 H+ + ferribactin  (cytosol)
Subsystem: pyoverdine I biosynthesis

1. Trans-Rxn0-239.Cp
   Nitrite [extracellular] + Nitrate [extracellular] ⇌ Nitrite [cytosol] + Nitrate [cytosol]
Subsystem: nitrate reduction I (denitrification)

1. SULFITE-REDUCTASE-FERREDOXIN-RXN, EC 1.8.7.1
   6 Oxidized-ferredoxins + 3 H2O + H2S ⇌ 6 Reduced-ferredoxins + 6 H+ + Sulfite  (cytosol)
Subsystem: assimilatory sulfate reduction II

1. Acyl-Coa:Sn-Glycerol-3-Phosphate 1-O-Acyltransferase, EC 2.3.1.15
   Glycerol-3-phosphate + strcoa ⇌ CoA + 1-octadecanoyl-sn-glycerol 3-phosphate  (cytosol)
Subsystem: superpathway of phospholipid biosynthesis I (bacteria)

1. L-Aspartate-4-Semialdehyde Hydro-Lyase (Adding Pyruvate And Cyclizing), EC 4.2.1.52
   Pyruvate + L-Aspartate4-semialdehyde → Dihydrodipicolinate + 2 H2O + H+  (cytosol)
Subsystem: L-lysine biosynthesis I

1. Farnesyl Diphosphate:Isopentenyl Diphosphate Farnesyl Cistransferase, EC 2.5.1.-
   Isopentenyldiphosphate + Farnesyldiphosphate → trans,trans,cis-Geranylgeranyl diphosphate + PPi + H+  (cytosol)
Subsystem: rubber biosynthesis

1. rxn41427_c, EC 2.8.1.m
   3 H+ + H2S + L-Aspartate4-semialdehyde + 2 Reduced-ferredoxins ⇌ H2O + Homocysteine + 2 Oxidized-ferredoxins  (cytosol)
Subsystem: L-methionine biosynthesis IV (archaea)

1. Geranyl-Diphosphate Diphosphate-Lyase [Cyclizing, (-)-Endo-Fenchol-Forming], EC 4.2.3.10
   H2O + Geranyldiphosphate ⇌ Fenchyl alcohol + PPi + H+  (cytosol)
Subsystem: Monoterpenoid biosynthesis

1. RXN-9458.ce
   2 Fe2+ [extracellular] ⇌ 2 Fe2+ [cytosol]
Subsystem: iron reduction and absorption

1. acyl-[acyl-carrier-protein] synthetase  (n-C10:0), EC 6.2.1.20
   Decanoate + ATP + ACP ⇌ PPi + AMP + H+ + Decanoyl-ACP  (cytosol)
Subsystem: 9-decynoate biosynthesis

1. R09996
   2 NO ⇌ N2 + O2  (cytosol)
Subsystem: nitrite-dependent anaerobic methane oxidation